MapMan bin: Carbohydrate metabolism > gluconeogenesis
Species: Oryza sativa ssp. japonica
Database: MapMan bin assignment (PLAZA 5.0)
Identifier: 3.10
Parent bin: Carbohydrate metabolism
Child terms with annotated genes: Carbohydrate metabolism > gluconeogenesis > phosphoenolpyruvate carboxykinase (2); Carbohydrate metabolism > gluconeogenesis > pyruvate orthophosphate dikinase activity (2); Carbohydrate metabolism > gluconeogenesis > cytosolic fructose-1,6-bisphosphatase (1)

Carbohydrate metabolism > gluconeogenesis > phosphoenolpyruvate carboxykinase (2):
- LOC4332293 (phosphoenolpyruvate carboxykinase (ATP))
- LOC4348268 (phosphoenolpyruvate carboxykinase (ATP) 1)

Carbohydrate metabolism > gluconeogenesis > pyruvate orthophosphate dikinase activity (2):
LOC4338750, LOC4343450

Carbohydrate metabolism > gluconeogenesis > cytosolic fructose-1,6-bisphosphatase (1):
- LOC4325071 (fructose-1,6-bisphosphatase, cytosolic)
